Pathway: Purine metabolism - Frondihabitans sucicola
KEGG pathway fsb00230
Organism: Frondihabitans sucicola (Prokaryotes > Bacteria > Actinomycetota > Frondihabitans)
Projected from a reference pathway through KEGG orthologs, so not all of it need apply to this organism.
Class: Metabolism > Nucleotide metabolism

## Adenine ribonucleotide biosynthesis, IMP => ADP,ATP (module M00049, complete in this genome)
(1) IMP => N6-(1,2-Dicarboxyethyl)-AMP. GTP + IMP + L-Aspartate <=> GDP + Orthophosphate + N6-(1,2-Dicarboxyethyl)-AMP (R01135, EC 6.3.4.4). Catalysed by adenylosuccinate synthase: purA (GCM10025867_03630).
(2) N6-(1,2-Dicarboxyethyl)-AMP => AMP. N6-(1,2-Dicarboxyethyl)-AMP <=> Fumarate + AMP (R01083, EC 4.3.2.2). Catalysed by adenylosuccinate lyase: GCM10025867_06170.
(3) AMP <=> ADP. ATP + AMP <=> 2 ADP (R00127, EC 2.7.4.3). Catalysed by adenylate kinase: adk (GCM10025867_13380).
(4) ADP <=> ATP. ATP + NDP <=> ADP + Nucleoside triphosphate (R00331, EC 2.7.4.6). Catalysed by nucleoside-diphosphate kinase: ndk (GCM10025867_22630).

## Deoxyribonucleotide biosynthesis, ADP/GDP/CDP/UDP => dATP/dGTP/dCTP/dUTP (module M00053, complete in this genome)
(1) ADP => dADP. dADP + Thioredoxin disulfide + H2O <=> Thioredoxin + ADP (R02017, EC 1.17.4.1). Catalysed by ribonucleoside-diphosphate reductase alpha chain: nrdE2 (GCM10025867_17390); ribonucleoside-diphosphate reductase beta chain: nrdF2 (GCM10025867_17400).
(2) dADP <=> dATP. ATP + dADP <=> ADP + dATP (R01137, EC 2.7.4.6). Catalysed by nucleoside-diphosphate kinase: ndk.
(3) New starting compound: GDP => dGDP. dGDP + Thioredoxin disulfide + H2O <=> GDP + Thioredoxin (R02019, EC 1.17.4.1). Catalysed by ribonucleoside-diphosphate reductase alpha chain: nrdE2; ribonucleoside-diphosphate reductase beta chain: nrdF2.
(4) dGDP <=> dGTP. ATP + dGDP <=> ADP + dGTP (R01857, EC 2.7.4.6). Catalysed by nucleoside-diphosphate kinase: ndk.
(5) New starting compound: CDP => dCDP. dCDP + Thioredoxin disulfide + H2O <=> Thioredoxin + CDP (R02024, EC 1.17.4.1). Catalysed by ribonucleoside-diphosphate reductase alpha chain: nrdE2; ribonucleoside-diphosphate reductase beta chain: nrdF2.
(6) dCDP => dCTP. ATP + dCDP <=> ADP + dCTP (R02326, EC 2.7.4.6). Catalysed by nucleoside-diphosphate kinase: ndk.
(7) New starting compound: UDP => dUDP. dUDP + Thioredoxin disulfide + H2O <=> Thioredoxin + UDP (R02018, EC 1.17.4.1). Catalysed by ribonucleoside-diphosphate reductase alpha chain: nrdE2; ribonucleoside-diphosphate reductase beta chain: nrdF2.
(8) dUDP => dUTP. ATP + dUDP <=> ADP + dUTP (R02331, EC 2.7.4.6). Catalysed by nucleoside-diphosphate kinase: ndk.

## De novo purine biosynthesis, PRPP + glutamine => IMP (module M00048, partly present)
(1) 5-Phospho-alpha-D-ribose 1-diphosphate + L-Glutamine => 5-Phosphoribosylamine. 5-Phosphoribosylamine + Diphosphate + L-Glutamate <=> L-Glutamine + 5-Phospho-alpha-D-ribose 1-diphosphate + H2O (R01072, EC 2.4.2.14). Catalysed by amidophosphoribosyltransferase: purF (GCM10025867_03330).
(2) 5-Phosphoribosylamine => 5'-Phosphoribosylglycinamide. Reaction R04144. No gene is listed for this step.
(3) 5'-Phosphoribosylglycinamide => 5'-Phosphoribosyl-N-formylglycinamide. 10-Formyltetrahydrofolate + 5'-Phosphoribosylglycinamide <=> Tetrahydrofolate + 5'-Phosphoribosyl-N-formylglycinamide (R04325, EC 2.1.2.2). Catalysed by phosphoribosylglycinamide formyltransferase 1: GCM10025867_13960.
(4) 5'-Phosphoribosyl-N-formylglycinamide => 2-(Formamido)-N1-(5'-phosphoribosyl)acetamidine. ATP + 5'-Phosphoribosyl-N-formylglycinamide + L-Glutamine + H2O <=> ADP + Orthophosphate + 2-(Formamido)-N1-(5'-phosphoribosyl)acetamidine + L-Glutamate (R04463, EC 6.3.5.3). Catalysed by phosphoribosylformylglycinamidine synthase subunit PurS: purS (GCM10025867_03520); phosphoribosylformylglycinamidine synthase subunit PurQ / glutaminase: purQ (GCM10025867_03530); phosphoribosylformylglycinamidine synthase subunit PurL: GCM10025867_03540.
(5) 2-(Formamido)-N1-(5'-phosphoribosyl)acetamidine => Aminoimidazole ribotide. ATP + 2-(Formamido)-N1-(5'-phosphoribosyl)acetamidine <=> ADP + Orthophosphate + Aminoimidazole ribotide (R04208, EC 6.3.3.1). Catalysed by phosphoribosylformylglycinamidine cyclo-ligase: GCM10025867_03320.
(6) Aminoimidazole ribotide => 5-Carboxyamino-1-(5-phospho-D-ribosyl)imidazole. ATP + Aminoimidazole ribotide + HCO3- <=> ADP + Orthophosphate + 5-Carboxyamino-1-(5-phospho-D-ribosyl)imidazole (R07404, EC 6.3.4.18). Catalysed by 5-(carboxyamino)imidazole ribonucleotide synthase: purK (GCM10025867_38080).
(7) 5-Carboxyamino-1-(5-phospho-D-ribosyl)imidazole <=> 1-(5-Phospho-D-ribosyl)-5-amino-4-imidazolecarboxylate (R07405, EC 5.4.99.18). Catalysed by 5-(carboxyamino)imidazole ribonucleotide mutase: purE (GCM10025867_38070).
(8) 1-(5-Phospho-D-ribosyl)-5-amino-4-imidazolecarboxylate <=> 1-(5'-Phosphoribosyl)-5-amino-4-(N-succinocarboxamide)-imidazole. ATP + 1-(5-Phospho-D-ribosyl)-5-amino-4-imidazolecarboxylate + L-Aspartate <=> ADP + Orthophosphate + 1-(5'-Phosphoribosyl)-5-amino-4-(N-succinocarboxamide)-imidazole (R04591, EC 6.3.2.6). Catalysed by phosphoribosylaminoimidazole-succinocarboxamide synthase: GCM10025867_03440.
(9) 1-(5'-Phosphoribosyl)-5-amino-4-(N-succinocarboxamide)-imidazole <=> 1-(5'-Phosphoribosyl)-5-amino-4-imidazolecarboxamide. 1-(5'-Phosphoribosyl)-5-amino-4-(N-succinocarboxamide)-imidazole <=> Fumarate + 1-(5'-Phosphoribosyl)-5-amino-4-imidazolecarboxamide (R04559, EC 4.3.2.2). Catalysed by adenylosuccinate lyase: GCM10025867_06170.
(10) 1-(5'-Phosphoribosyl)-5-amino-4-imidazolecarboxamide => 1-(5'-Phosphoribosyl)-5-formamido-4-imidazolecarboxamide. 10-Formyltetrahydrofolate + 1-(5'-Phosphoribosyl)-5-amino-4-imidazolecarboxamide <=> Tetrahydrofolate + 1-(5'-Phosphoribosyl)-5-formamido-4-imidazolecarboxamide (R04560, EC 2.1.2.3). Catalysed by phosphoribosylaminoimidazolecarboxamide formyltransferase / IMP cyclohydrolase: GCM10025867_13970.
(11) 1-(5'-Phosphoribosyl)-5-formamido-4-imidazolecarboxamide <=> IMP. IMP + H2O <=> 1-(5'-Phosphoribosyl)-5-formamido-4-imidazolecarboxamide (R01127, EC 3.5.4.10). Catalysed by phosphoribosylaminoimidazolecarboxamide formyltransferase / IMP cyclohydrolase: GCM10025867_13970.

## Guanine ribonucleotide biosynthesis, IMP => GDP,GTP (module M00050, partly present)
(1) IMP => Xanthosine 5'-phosphate. IMP + NAD+ + H2O <=> Xanthosine 5'-phosphate + NADH + H+ (R01130, EC 1.1.1.205). Catalysed by IMP dehydrogenase: guaB (GCM10025867_13760), GCM10025867_13790.
(2) Xanthosine 5'-phosphate => GMP. ATP + Xanthosine 5'-phosphate + Ammonia <=> AMP + Diphosphate + GMP (R01230, EC 6.3.5.2). Catalysed by GMP synthase (glutamine-hydrolysing): guaA (GCM10025867_13850). Alternatively: ATP + Xanthosine 5'-phosphate + L-Glutamine + H2O <=> AMP + Diphosphate + GMP + L-Glutamate (R01231, EC 6.3.5.2). Catalysed by GMP synthase (glutamine-hydrolysing): guaA.
(3) GMP <=> GDP. Reaction R00332. No gene is listed for this step.
(4) GDP <=> GTP. ATP + GDP <=> ADP + GTP (R00330, EC 2.7.4.6). Catalysed by nucleoside-diphosphate kinase: ndk.

## Purine degradation, xanthine => urea (module M00546, partly present)
(1) Xanthine => Urate. Reaction R02103 or R02107. No gene is listed for this step.
(2) Urate => 5-Hydroxyisourate. Urate + Oxygen + H2O <=> 5-Hydroxyisourate + Hydrogen peroxide (R02106, EC 1.7.3.3). Catalysed by urate oxidase: GCM10025867_06460.
(3) 5-Hydroxyisourate => 5-Hydroxy-2-oxo-4-ureido-2,5-dihydro-1H-imidazole-5-carboxylate. 5-Hydroxyisourate + H2O <=> 5-Hydroxy-2-oxo-4-ureido-2,5-dihydro-1H-imidazole-5-carboxylate (R06601, EC 3.5.2.17). Catalysed by 5-hydroxyisourate hydrolase: GCM10025867_06480.
(4) 5-Hydroxy-2-oxo-4-ureido-2,5-dihydro-1H-imidazole-5-carboxylate => (S)-Allantoin. 5-Hydroxy-2-oxo-4-ureido-2,5-dihydro-1H-imidazole-5-carboxylate <=> (S)-Allantoin + CO2 (R06604, EC 4.1.1.97). Catalysed by 2-oxo-4-hydroxy-4-carboxy-5-ureidoimidazoline decarboxylase: GCM10025867_06490.
(5) (S)-Allantoin <=> Allantoate. (S)-Allantoin + H2O <=> Allantoate (R02425, EC 3.5.2.5). Catalysed by allantoinase: allB (GCM10025867_06740).
(6) Allantoate <=> Urea. Reaction R02422. No gene is listed for this step.

## Adenine ribonucleotide degradation, AMP => Urate (module M00958, partly present)
(1) AMP => IMP. Reaction R00181. No gene is listed for this step.
(2) IMP => Inosine. IMP + H2O <=> Inosine + Orthophosphate (R01126, EC 3.1.3.5). Catalysed by 5'-nucleotidase: GCM10025867_04270.
(3) From the substrate of step 1: AMP => Adenosine. AMP + H2O <=> Adenosine + Orthophosphate (R00183, EC 3.1.3.5). Catalysed by 5'-nucleotidase: GCM10025867_04270.
(4) Adenosine => Inosine. Adenosine + H2O <=> Inosine + Ammonia (R01560, EC 3.5.4.4). Catalysed by adenosine deaminase: GCM10025867_38290.
(5) Inosine <=> Hypoxanthine. Inosine + Orthophosphate <=> Hypoxanthine + alpha-D-Ribose 1-phosphate (R01863, EC 2.4.2.1). Catalysed by purine-nucleoside phosphorylase: GCM10025867_38250.
(6) Hypoxanthine => Xanthine. Reaction R01768 or R01769. No gene is listed for this step.
(7) Xanthine => Urate. Reaction R02103 or R02107. No gene is listed for this step.

## Guanine ribonucleotide degradation, GMP => Urate (module M00959, partly present)
(1) GMP => Guanosine. GMP + H2O <=> Guanosine + Orthophosphate (R01227, EC 3.1.3.5). Catalysed by 5'-nucleotidase: GCM10025867_04270.
(2) Guanosine <=> Guanine. Guanosine + Orthophosphate <=> Guanine + alpha-D-Ribose 1-phosphate (R02147, EC 2.4.2.1). Catalysed by purine-nucleoside phosphorylase: GCM10025867_38250.
(3) Guanine => Xanthine. Guanine + H2O <=> Xanthine + Ammonia (R01676, EC 3.5.4.3). Catalysed by guanine deaminase: guaD (GCM10025867_06470).
(4) Xanthine => Urate. Reaction R02103 or R02107. No gene is listed for this step.

## Further reactions
D-Ribose 5-phosphate => 5-Phospho-alpha-D-ribose 1-diphosphate. ATP + D-Ribose 5-phosphate <=> AMP + 5-Phospho-alpha-D-ribose 1-diphosphate (R01049, EC 2.7.6.1). Catalysed by ribose-phosphate pyrophosphokinase: GCM10025867_12300, GCM10025867_18610, prs (GCM10025867_48440).
1-(5'-Phosphoribosyl)-5-amino-4-imidazolecarboxamide <=> 5-Amino-4-imidazolecarboxyamide. 1-(5'-Phosphoribosyl)-5-amino-4-imidazolecarboxamide + Diphosphate <=> 5-Amino-4-imidazolecarboxyamide + 5-Phospho-alpha-D-ribose 1-diphosphate (R04378, EC 2.4.2.7). Catalysed by adenine phosphoribosyltransferase: apt_1 (GCM10025867_16700), apt_2 (GCM10025867_23760).
Hypoxanthine => IMP. IMP + Diphosphate <=> Hypoxanthine + 5-Phospho-alpha-D-ribose 1-diphosphate (R01132, EC 2.4.2.8). Catalysed by hypoxanthine phosphoribosyltransferase: GCM10025867_10570.
Adenine <=> Deoxyadenosine. Deoxyadenosine + Orthophosphate <=> Adenine + 2-Deoxy-D-ribose 1-phosphate (R02557, EC 2.4.2.1). Catalysed by purine-nucleoside phosphorylase: GCM10025867_38250.
dAMP <=> dADP. ATP + dAMP <=> ADP + dADP (R01547, EC 2.7.4.3). Catalysed by adenylate kinase: adk.
dAMP <=> Deoxyadenosine. dAMP + H2O <=> Deoxyadenosine + Orthophosphate (R02088, EC 3.1.3.5). Catalysed by 5'-nucleotidase: GCM10025867_04270.
Deoxyadenosine => Deoxyinosine. Deoxyadenosine + H2O <=> Deoxyinosine + Ammonia (R02556, EC 3.5.4.4). Catalysed by adenosine deaminase: GCM10025867_38290.
Deoxyinosine <=> Hypoxanthine. Deoxyinosine + Orthophosphate <=> Hypoxanthine + 2-Deoxy-D-ribose 1-phosphate (R02748, EC 2.4.2.1). Catalysed by purine-nucleoside phosphorylase: GCM10025867_38250.
AMP <=> Adenine. AMP + Diphosphate <=> Adenine + 5-Phospho-alpha-D-ribose 1-diphosphate (R00190, EC 2.4.2.7). Catalysed by adenine phosphoribosyltransferase: apt_1, apt_2.
Inosine => Hypoxanthine. Inosine + H2O <=> Hypoxanthine + D-Ribose (R01770, EC 3.2.2.2). Catalysed by inosine/uridine nucleosidase: rihB2 (GCM10025867_16510).
Adenosine <=> Adenine. Adenosine + Orthophosphate <=> Adenine + alpha-D-Ribose 1-phosphate (R01561, EC 2.4.2.1). Catalysed by purine-nucleoside phosphorylase: GCM10025867_38250.
Xanthine => Xanthosine 5'-phosphate. Xanthosine 5'-phosphate + Diphosphate <=> Xanthine + 5-Phospho-alpha-D-ribose 1-diphosphate (R02142, EC 2.4.2.8). Catalysed by hypoxanthine phosphoribosyltransferase: GCM10025867_10570.
Xanthosine 5'-phosphate => Xanthosine. Xanthosine 5'-phosphate + H2O <=> Xanthosine + Orthophosphate (R02719, EC 3.1.3.5). Catalysed by 5'-nucleotidase: GCM10025867_04270.
Xanthosine <=> Xanthine. Xanthosine + Orthophosphate <=> Xanthine + alpha-D-Ribose 1-phosphate (R02297, EC 2.4.2.1). Catalysed by purine-nucleoside phosphorylase: GCM10025867_38250.
(S)-Allantoin <=> (R)(-)-Allantoin (R03925, EC 5.1.99.3). Catalysed by allantoin racemase: GCM10025867_35810.
(S)-Ureidoglycine => Glycine + Oxalureate. (S)-Ureidoglycine + Glyoxylate <=> Glycine + Oxalureate (R10908, EC 2.6.1.112). Catalysed by (S)-ureidoglycine---glyoxylate transaminase: GCM10025867_06780.
ADP => P1,P4-Bis(5'-adenosyl)tetraphosphate. ADP + ATP <=> Orthophosphate + P1,P4-Bis(5'-adenosyl)tetraphosphate (R00126, EC 2.7.7.53). Catalysed by ATP adenylyltransferase: GCM10025867_29480.
3',5'-Cyclic AMP => AMP. 3',5'-Cyclic AMP + H2O <=> AMP (R00191, EC 3.1.4.53). Catalysed by 3',5'-cyclic-AMP phosphodiesterase: cpdA_1 (GCM10025867_32260), cpdA_2 (GCM10025867_34080).
GMP => IMP. IMP + Ammonia + NADP+ <=> GMP + NADPH + H+ (R01134, EC 1.7.1.7). Catalysed by GMP reductase: GCM10025867_33620.
Guanine => GMP. GMP + Diphosphate <=> Guanine + 5-Phospho-alpha-D-ribose 1-diphosphate (R01229, EC 2.4.2.8). Catalysed by hypoxanthine phosphoribosyltransferase: GCM10025867_10570.
dGTP => dGMP. dGTP + H2O <=> dGMP + Diphosphate (R01855, EC 3.6.1.-). Catalysed by XTP/dITP diphosphohydrolase: GCM10025867_21240.
dGMP <=> Deoxyguanosine. dGMP + H2O <=> Deoxyguanosine + Orthophosphate (R01968, EC 3.1.3.5). Catalysed by 5'-nucleotidase: GCM10025867_04270.
N6-Succino-2-amino-2'-deoxyadenylate => dZMP. N6-Succino-2-amino-2'-deoxyadenylate <=> dZMP + Fumarate (R12851, EC 4.3.2.2). Catalysed by adenylosuccinate lyase: GCM10025867_06170.
dZDP => dZTP. dZDP + ATP <=> dZTP + ADP (R12853, EC 2.7.4.6). Catalysed by nucleoside-diphosphate kinase: ndk.
Deoxyguanosine <=> Guanine. Deoxyguanosine + Orthophosphate <=> Guanine + 2-Deoxy-D-ribose 1-phosphate (R01969, EC 2.4.2.1). Catalysed by purine-nucleoside phosphorylase: GCM10025867_38250.
dGTP => Deoxyguanosine. dGTP + H2O <=> Deoxyguanosine + Triphosphate (R01856, EC 3.1.5.1). Catalysed by dGTPase: dgt (GCM10025867_31390).
GTP => Guanosine 3'-diphosphate 5'-triphosphate. ATP + GTP <=> AMP + Guanosine 3'-diphosphate 5'-triphosphate (R00429, EC 2.7.6.5). Catalysed by GTP diphosphokinase / guanosine-3',5'-bis(diphosphate) 3'-diphosphatase: relA (GCM10025867_29370).
Guanosine 3',5'-bis(diphosphate) <=> GDP. Guanosine 3',5'-bis(diphosphate) + H2O <=> GDP + Diphosphate (R00336, EC 3.1.7.2). Catalysed by GTP diphosphokinase / guanosine-3',5'-bis(diphosphate) 3'-diphosphatase: relA.
IDP <=> ITP. ATP + IDP <=> ADP + ITP (R00722, EC 2.7.4.6). Catalysed by nucleoside-diphosphate kinase: ndk.
ITP => IMP. ITP + H2O <=> IMP + Diphosphate (R00720, EC 3.6.1.66). Catalysed by XTP/dITP diphosphohydrolase: GCM10025867_21240.
ADP-ribose => D-Ribose 5-phosphate. ADP-ribose + H2O <=> AMP + D-Ribose 5-phosphate (R01054, EC 3.6.1.13, 3.6.1.-). Catalysed by ADP-ribose diphosphatase: GCM10025867_24670.
alpha-D-Ribose 1-phosphate <=> D-Ribose 5-phosphate (R01057, EC 5.4.2.2). Catalysed by phosphoglucomutase: GCM10025867_02480.
XTP => Xanthosine 5'-phosphate. XTP + H2O <=> Xanthosine 5'-phosphate + Diphosphate (R02720, EC 3.6.1.66). Catalysed by XTP/dITP diphosphohydrolase: GCM10025867_21240.
dIDP <=> dITP. ATP + dIDP <=> ADP + dITP (R03530, EC 2.7.4.6). Catalysed by nucleoside-diphosphate kinase: ndk.
dITP => 2'-Deoxyinosine 5'-phosphate. dITP + H2O <=> 2'-Deoxyinosine 5'-phosphate + Diphosphate (R03531, EC 3.6.1.66). Catalysed by XTP/dITP diphosphohydrolase: GCM10025867_21240.
Adenylyl sulfate => P1,P4-Bis(5'-adenosyl)tetraphosphate. Adenylyl sulfate + ATP <=> Sulfate + P1,P4-Bis(5'-adenosyl)tetraphosphate (R01618, EC 2.7.7.53). Catalysed by ATP adenylyltransferase: GCM10025867_29480.

## Modules complete in this genome
Adenine ribonucleotide biosynthesis, IMP => ADP,ATP (M00049)
Deoxyribonucleotide biosynthesis, ADP/GDP/CDP/UDP => dATP/dGTP/dCTP/dUTP (M00053)
PRPP biosynthesis, ribose-5P => PRPP (M00005)
